Organism: Plenodomus lingam JN3. Proteins placed by automatic annotation (unreviewed entries).

Sub-pathway: L-leucine from 3-methyl-2-oxobutanoate
Step 2 of 4: 3-isopropylmalate dehydratase (EC 4.2.1.33). Genes: LEMA_P059850.1 (E4ZHW8)
  (2R,3S)-3-isopropylmalate = (2S)-2-isopropylmalate [RHEA:32287]
Step 3 of 4: 3-isopropylmalate dehydrogenase (EC 1.1.1.85). Genes: LEMA_P088110.1 (E5A7H7)
  (2R,3S)-3-isopropylmalate + NAD(+) = 4-methyl-2-oxopentanoate + CO2 + NADH [RHEA:32271]

Pathway: L-leucine biosynthesis (amino-acid biosynthesis) in Plenodomus lingam JN3.
